One subsystem of AGORA2 Auritidibacter ignavus IMMIB L 1656, a genome-scale metabolic model of Auritidibacter ignavus IMMIB L 1656, version 2.01: 17 reactions and 19 genes.

reaction | equation | compartment | EC | gene rule | PMID
aspartate kinase, irreversible | L-aspartate + ATP -> 4-Phospho-L-aspartate + ADP | cytosol | - | Auritidibacter_ignavus_IMMIB_L_1656__.RAST.CDS.1073 | -
aspartate-semialdehyde dehydrogenase | L-Aspartate 4-semialdehyde + Nicotinamide adenine dinucleotide phosphate + hydrogenphosphate <-> 4-Phospho-L-aspartate + proton + Nicotinamide adenine dinucleotide phosphate - reduced | cytosol | 1.2.1.11 | Auritidibacter_ignavus_IMMIB_L_1656__.RAST.CDS.1148 | -
betaine-aldehyde dehydrogenase | betaine aldehyde + Water + Nicotinamide adenine dinucleotide -> glycine betaine + 2 proton + Nicotinamide adenine dinucleotide - reduced | cytosol | 1.2.1.8 | Auritidibacter_ignavus_IMMIB_L_1656__.RAST.CDS.921 | -
betaine-aldehyde dehydrogenase | betaine aldehyde + Water + Nicotinamide adenine dinucleotide phosphate -> glycine betaine + 2 proton + Nicotinamide adenine dinucleotide phosphate - reduced | cytosol | 1.2.1.8 | Auritidibacter_ignavus_IMMIB_L_1656__.RAST.CDS.921 | -
homoserine dehydrogenase (NADH) | L-homoserine + Nicotinamide adenine dinucleotide <-> L-Aspartate 4-semialdehyde + proton + Nicotinamide adenine dinucleotide - reduced | cytosol | 1.1.1.3 | Auritidibacter_ignavus_IMMIB_L_1656__.RAST.CDS.191 | -
homoserine dehydrogenase (NADPH) | L-homoserine + Nicotinamide adenine dinucleotide phosphate <-> L-Aspartate 4-semialdehyde + proton + Nicotinamide adenine dinucleotide phosphate - reduced | cytosol | 1.1.1.3 | Auritidibacter_ignavus_IMMIB_L_1656__.RAST.CDS.191 | -
homoserine kinase | ATP + L-homoserine -> ADP + proton + O-phosphonato-L-homoserine(2-) | cytosol | 2.7.1.39 | Auritidibacter_ignavus_IMMIB_L_1656__.RAST.CDS.190 | -
Threonine Synthase | Water + O-phosphonato-L-homoserine(2-) -> hydrogenphosphate + L-threonine | cytosol | 4.2.3.1 | Auritidibacter_ignavus_IMMIB_L_1656__.RAST.CDS.1012 | -
Threonine Aldolase | L-threonine <-> Acetaldehyde + Glycine | cytosol | 4.1.2.5 | Auritidibacter_ignavus_IMMIB_L_1656__.RAST.CDS.1162 | -
glycine-cleavage complex | Glycine + proton + Lipoylprotein -> S-Aminomethyldihydrolipoylprotein + Carbon dioxide | cytosol | 1.4.4.2 | Auritidibacter_ignavus_IMMIB_L_1656__.RAST.CDS.555 | -
glycine cleavage complex | S-Aminomethyldihydrolipoylprotein + 5,6,7,8-Tetrahydrofolate -> Dihydrolipolprotein + 5,10-Methylenetetrahydrofolate + Ammonium | cytosol | 2.1.2.10 | Auritidibacter_ignavus_IMMIB_L_1656__.RAST.CDS.554 and Auritidibacter_ignavus_IMMIB_L_1656__.RAST.CDS.553 | -
glycine-cleavage complex | Dihydrolipolprotein + Nicotinamide adenine dinucleotide -> proton + Lipoylprotein + Nicotinamide adenine dinucleotide - reduced | cytosol | 1.8.1.4 | Auritidibacter_ignavus_IMMIB_L_1656__.RAST.CDS.1704 or (Auritidibacter_ignavus_IMMIB_L_1656__.RAST.CDS.553 and Auritidibacter_ignavus_IMMIB_L_1656__.RAST.CDS.555) or unknown genes and Auritidibacter_ignavus_IMMIB_L_1656__.RAST.CDS.553) | -
Glycine Hydroxymethyltransferase, Reversible | L-serine + 5,6,7,8-Tetrahydrofolate <-> Glycine + Water + 5,10-Methylenetetrahydrofolate | cytosol | 2.1.2.1 | Auritidibacter_ignavus_IMMIB_L_1656__.RAST.CDS.1720 | -
L-Threonine Deaminase | L-threonine -> 2-Oxobutanoate + Ammonium | cytosol | 4.3.1.19 | Auritidibacter_ignavus_IMMIB_L_1656__.RAST.CDS.1520 | -
3-Phospho-D-glycerateNAD+ 2-oxidoreductase | 3-Phospho-D-glycerate + Nicotinamide adenine dinucleotide <-> 3-phosphonatooxypyruvate(3-) + proton + Nicotinamide adenine dinucleotide - reduced | cytosol | 1.1.1.95 | Auritidibacter_ignavus_IMMIB_L_1656__.RAST.CDS.128 or Auritidibacter_ignavus_IMMIB_L_1656__.RAST.CDS.2480 or Auritidibacter_ignavus_IMMIB_L_1656__.RAST.CDS.790 or Auritidibacter_ignavus_IMMIB_L_1656__.RAST.CDS.735 | -
Phosphoserine Transaminase | 3-phosphonatooxypyruvate(3-) + L-glutamate -> 2-Oxoglutarate + O-Phospho-L-serine | cytosol | 2.6.1.52 | Auritidibacter_ignavus_IMMIB_L_1656__.RAST.CDS.707 | -
Phosphoserine Phosphatase (L-Serine) | Water + O-Phospho-L-serine -> hydrogenphosphate + L-serine | cytosol | 3.1.3.3 | Auritidibacter_ignavus_IMMIB_L_1656__.RAST.CDS.2384 | -

Genes: Auritidibacter_ignavus_IMMIB_L_1656__.RAST.CDS.1148, Auritidibacter_ignavus_IMMIB_L_1656__.RAST.CDS.1073, Auritidibacter_ignavus_IMMIB_L_1656__.RAST.CDS.921, Auritidibacter_ignavus_IMMIB_L_1656__.RAST.CDS.555, Auritidibacter_ignavus_IMMIB_L_1656__.RAST.CDS.554, Auritidibacter_ignavus_IMMIB_L_1656__.RAST.CDS.553, Auritidibacter_ignavus_IMMIB_L_1656__.RAST.CDS.1704, Auritidibacter_ignavus_IMMIB_L_1656__.RAST.CDS.1720, Auritidibacter_ignavus_IMMIB_L_1656__.RAST.CDS.191, Auritidibacter_ignavus_IMMIB_L_1656__.RAST.CDS.190, Auritidibacter_ignavus_IMMIB_L_1656__.RAST.CDS.128, Auritidibacter_ignavus_IMMIB_L_1656__.RAST.CDS.2480, Auritidibacter_ignavus_IMMIB_L_1656__.RAST.CDS.790, Auritidibacter_ignavus_IMMIB_L_1656__.RAST.CDS.735, Auritidibacter_ignavus_IMMIB_L_1656__.RAST.CDS.707, Auritidibacter_ignavus_IMMIB_L_1656__.RAST.CDS.2384, Auritidibacter_ignavus_IMMIB_L_1656__.RAST.CDS.1162, Auritidibacter_ignavus_IMMIB_L_1656__.RAST.CDS.1520, Auritidibacter_ignavus_IMMIB_L_1656__.RAST.CDS.1012

Subsystem: Glycine, serine, alanine, and threonine metabolism